One subsystem of EMBL GEMs Micromonospora purpureochromogenes DSM 43821, a genome-scale metabolic model of Micromonospora purpureochromogenes DSM 43821: 4 reactions and 2 genes.
The model file names no subsystems; reactions are grouped by the subsystem or pathway that their identifiers have in BiGG, VMH, KEGG or MetaCyc, so a group may be only a fragment of its pathway.

reaction | equation | compartment | EC | gene rule | PMID
Xylanase (endo-acting) (extracellular) | H2O + Xylan (12 backbone units, 3 glcur side chain) -> Xylan (4 backbone units, 1 glcur side chain) + Xylan (8 backbone units, 2 glcur side chain) | extracellular space | - | WP_088964562.1 | -
Xylanase (endo-acting) (extracellular) | H2O + Xylan (8 backbone units, 2 glcur side chain) -> 2 Xylan (4 backbone units, 1 glcur side chain) | extracellular space | - | WP_088964562.1 | -
Exo-xylosidase | 2 H2O + Xylotriose <-> 3 D-Xylose | cytosol | - | WP_088961985.1 | -
Exo-xylosidase | H2O + Xylobiose <-> 2 D-Xylose | cytosol | - | WP_088961985.1 | -

Genes: WP_088964562.1, WP_088961985.1

Subsystem: Xylan Metabolism